PlantSEED subsystem: Sphingolipid biosynthesis

Organism: Populus trichocarpa. PlantSEED functional roles with their genes and reactions; genes were assigned by protein similarity to curated Arabidopsis enzymes.

Serine palmitoyltransferase (EC 2.3.1.50)
  genes: Potri.012G104500, Potri.015G103800
  L-Serine + H+ + Palmitoyl-CoA <=> CoA + CO2 + 3-Dehydrosphinganine
3-dehydrosphinganine reductase (EC 1.1.1.102)
  genes: Potri.010G191800
  NADP + Sphinganine <=> NADPH + H+ + 3-Dehydrosphinganine
Sphinganine kinase (EC 2.7.1.91)
  genes: Potri.011G043500
  ATP + Sphinganine <=> ADP + H+ + Sphinganine 1-phosphate
Sphinganine C(4)-monooxygenase (EC 1.14.13.169)
  genes: Potri.002G061400, Potri.005G200000
  NADPH + O2 + H+ + Sphinganine => H2O + NADP + Phytosphingosine
Dihydrosphingosine delta-4 desaturase (EC 1.14.99.-)
  genes: Potri.011G050800
  Glucosyl-Ceramides <=> 2 H+ + Glucosyl-Cermaides
Inositol-phosphorylceramide synthase (EC 2.7.8.-)
  genes: Potri.001G246300, Potri.006G093800, Potri.016G105700
  L-1-phosphatidyl-inositols + Plant-Ceramides-I <=> 1,2-Diacyl-sn-glycerol + Inositolphosphoryl-Ceramides
Monooxygenase
  genes: Potri.004G176750, Potri.004G176950
  Plant-Ceramides-I <=> Plant-Ceramides-II
Delta-8-sphingolipid desaturase (EC 1.14.19.4)
  genes: Potri.002G165800, Potri.014G091800
  Plant-Ceramides-III <=> 2 H+ + Plant-Ceramides-IV
Ceramide kinase (EC 2.7.1.138)
  genes: Potri.004G233300
  ATP + Plant-Ceramides-I <=> ADP + H+ + Plant-Ceramide-Phosphate

Class: Lipids

MetaCyc pathways covered: sphingolipid biosynthesis (plants)